Organism: Aquilegia oxysepala
Source: MapMan bin assignment (PLAZA 5.0)

Subgroup 1 (1):
Aqoxy2G03850

Subgroup 2 (1):
Aqoxy4G00022

Subgroup 3 (1):
Aqoxy7G00911

Subgroup 4 (1):
Aqoxy6G00404

Subgroup 5 (1):
Aqoxy6G00781

Subgroup 6 (4):
Aqoxy1G00611, Aqoxy1G03632, Aqoxy7G00006, Aqoxy7G02725

Subgroup 7 (3):
Aqoxy3G00091, Aqoxy3G00079, Aqoxy7G01294

Subgroup 8 (2):
Aqoxy1G00572 Aqoxy2G00615

Subgroup 9 (3):
Aqoxy5G01314, Aqoxy6G01449, Aqoxy7G03185

Subgroup 10 (2):
Aqoxy7G03609, Aqoxy7G03324

Subgroup 11 (2):
Aqoxy1G03315, Aqoxy7G03425

Subgroup 12 (1):
Aqoxy6G01356

MapMan bin: Protein homeostasis > ubiquitin-proteasome system > ubiquitin-fold protein deconjugation > ubiquitin deconjugation > UBP deubiquitinase activities
Identifier: 19.2.3.1.1
Parent bin: Protein homeostasis > ubiquitin-proteasome system > ubiquitin-fold protein deconjugation > ubiquitin deconjugation
Child terms with annotated genes: Protein homeostasis > ubiquitin-proteasome system > ubiquitin-fold protein deconjugation > ubiquitin deconjugation > UBP deubiquitinase activities > deubiquitinase (UBP1-2) (1); Protein homeostasis > ubiquitin-proteasome system > ubiquitin-fold protein deconjugation > ubiquitin deconjugation > UBP deubiquitinase activities > deubiquitinase (UBP25) (1); Protein homeostasis > ubiquitin-proteasome system > ubiquitin-fold protein deconjugation > ubiquitin deconjugation > UBP deubiquitinase activities > deubiquitinase (UBP26) (1); Protein homeostasis > ubiquitin-proteasome system > ubiquitin-fold protein deconjugation > ubiquitin deconjugation > UBP deubiquitinase activities > deubiquitinase (UBP27) (1); Protein homeostasis > ubiquitin-proteasome system > ubiquitin-fold protein deconjugation > ubiquitin deconjugation > UBP deubiquitinase activities > deubiquitinase (UBP3-4) (1); Protein homeostasis > ubiquitin-proteasome system > ubiquitin-fold protein deconjugation > ubiquitin deconjugation > UBP deubiquitinase activities > deubiquitinase (UBP5/8-11) (4); Protein homeostasis > ubiquitin-proteasome system > ubiquitin-fold protein deconjugation > ubiquitin deconjugation > UBP deubiquitinase activities > deubiquitinase (UBP6-7) (3); Protein homeostasis > ubiquitin-proteasome system > ubiquitin-fold protein deconjugation > ubiquitin deconjugation > UBP deubiquitinase activities > deubiquitinase (UBP12-13) (2); Protein homeostasis > ubiquitin-proteasome system > ubiquitin-fold protein deconjugation > ubiquitin deconjugation > UBP deubiquitinase activities > deubiquitinase (UBP15-21) (3); Protein homeostasis > ubiquitin-proteasome system > ubiquitin-fold protein deconjugation > ubiquitin deconjugation > UBP deubiquitinase activities > deubiquitinase (UBP22) (2); Protein homeostasis > ubiquitin-proteasome system > ubiquitin-fold protein deconjugation > ubiquitin deconjugation > UBP deubiquitinase activities > deubiquitinase (UBP23) (2); Protein homeostasis > ubiquitin-proteasome system > ubiquitin-fold protein deconjugation > ubiquitin deconjugation > UBP deubiquitinase activities > deubiquitinase (UBP24) (1)
